L-phenylalanine biosynthesis in Duganella callida

Class: Amino-acid biosynthesis. Proteins placed by automatic annotation (unreviewed entries).

Sub-pathway: phenylpyruvate from prephenate
Step 1 of 1: prephenate dehydratase (EC 4.2.1.51); chorismate mutase (EC 5.4.99.5). Genes: pheA (E4L98_17295, A0A4Y9SE35)
  prephenate + H(+) = 3-phenylpyruvate + CO2 + H2O [RHEA:21648]
  chorismate = prephenate [RHEA:13897]
